# RNA processing > RNA splicing > U2-type-intron-specific major spliceosome > U2 small nuclear ribonucleoprotein particle (snRNP) > splicing factor 3B complex > SF3B4 component

Organism: Ostreococcus lucimarinus
Source: MapMan bin assignment (Mercator4 X4, Ensembl Plants 39)

Genes assigned to this bin (1):
- OSTLU_38809 (hypothetical protein)

Identifier: 16.4.1.2.4.4
Parent bin: RNA processing > RNA splicing > U2-type-intron-specific major spliceosome > U2 small nuclear ribonucleoprotein particle (snRNP) > splicing factor 3B complex
